Protein homeostasis > autophagy > phagophore expansion > ATG12-ATG5-ATG16 conjugation system > regulatory factor (ATG5)
Oryza sativa Kitaake, MapMan bin assignment (PLAZA 5.0)

Identifier: 19.3.3.3.2
Parent bin: Protein homeostasis > autophagy > phagophore expansion > ATG12-ATG5-ATG16 conjugation system

Genes assigned to this bin (1):
- OsKitaake02g013700
